Pathway: Pyruvate metabolism - Corynebacterium variabile
KEGG pathway cva00620
Organism: Corynebacterium variabile (Prokaryotes > Bacteria > Actinomycetota > Corynebacterium)
Projected from a reference pathway through KEGG orthologs, so not all of it need apply to this organism.
Class: Metabolism > Carbohydrate metabolism

## Pyruvate oxidation, pyruvate => acetyl-CoA (module M00307, complete in this genome)
(1) Pyruvate + Thiamin diphosphate => 2-(alpha-Hydroxyethyl)thiamine diphosphate. Pyruvate + Thiamin diphosphate <=> 2-(alpha-Hydroxyethyl)thiamine diphosphate + CO2 (R00014, EC 1.2.4.1). Catalysed by pyruvate dehydrogenase E1 component subunit alpha: pdhA (CVAR_0936); pyruvate dehydrogenase E1 component subunit beta: pdhB (CVAR_0937); pyruvate dehydrogenase E1 component: aceE (CVAR_1084).
(2) 2-(alpha-Hydroxyethyl)thiamine diphosphate + Enzyme N6-(lipoyl)lysine <=> [Dihydrolipoyllysine-residue acetyltransferase] S-acetyldihydrolipoyllysine + Thiamin diphosphate (R03270, EC 1.2.4.1). Catalysed by pyruvate dehydrogenase E1 component subunit alpha: pdhA; pyruvate dehydrogenase E1 component subunit beta: pdhB; pyruvate dehydrogenase E1 component: aceE.
(3) [Dihydrolipoyllysine-residue acetyltransferase] S-acetyldihydrolipoyllysine <=> Acetyl-CoA + Enzyme N6-(dihydrolipoyl)lysine. Acetyl-CoA + Enzyme N6-(dihydrolipoyl)lysine <=> CoA + [Dihydrolipoyllysine-residue acetyltransferase] S-acetyldihydrolipoyllysine (R02569, EC 2.3.1.12). Catalysed by pyruvate dehydrogenase E2 component (dihydrolipoyllysine-residue acetyltransferase): phdC (CVAR_0938), sucB (CVAR_1123).
- Alternative to steps 1-3: Pyruvate => Acetyl-CoA. Pyruvate + CoA + NAD+ <=> Acetyl-CoA + CO2 + NADH + H+ (R00209, EC 1.2.1.104). Catalysed by pyruvate dehydrogenase E1 component subunit alpha: pdhA; pyruvate dehydrogenase E1 component subunit beta: pdhB; pyruvate dehydrogenase E1 component: aceE; dihydrolipoyl dehydrogenase: phdD (CVAR_0939), lpd (CVAR_2769); pyruvate dehydrogenase E2 component (dihydrolipoyllysine-residue acetyltransferase): phdC, sucB.
(4) Enzyme N6-(dihydrolipoyl)lysine <=> Enzyme N6-(lipoyl)lysine. Enzyme N6-(dihydrolipoyl)lysine + NAD+ <=> Enzyme N6-(lipoyl)lysine + NADH + H+ (R07618, EC 1.8.1.4). Catalysed by dihydrolipoyl dehydrogenase: phdD, lpd.

## Phosphate acetyltransferase-acetate kinase pathway, acetyl-CoA => acetate (module M00579, complete in this genome)
(1) Acetyl-CoA <=> Acetyl phosphate. Acetyl-CoA + Orthophosphate <=> CoA + Acetyl phosphate (R00230, EC 2.3.1.8). Catalysed by phosphate acetyltransferase: pta (CVAR_0455).
(2) Acetyl phosphate <=> Acetate. ATP + Acetate <=> ADP + Acetyl phosphate (R00315, EC 2.7.2.1). Catalysed by acetate kinase: ack (CVAR_0456).

## CAM (Crassulacean acid metabolism), dark (module M00168, complete in this genome)
(1) Phosphoenolpyruvate + CO2 => Oxaloacetate. Orthophosphate + Oxaloacetate <=> H2O + Phosphoenolpyruvate + CO2 (R00345, EC 4.1.1.31). Catalysed by phosphoenolpyruvate carboxylase: ppc (CVAR_1480).
(2) Oxaloacetate <=> (S)-Malate. (S)-Malate + NAD+ <=> Oxaloacetate + NADH + H+ (R00342, EC 1.1.1.37). Catalysed by malate dehydrogenase: mdh (CVAR_0899).

## Further reactions
- Pyruvate <=> Phosphoenolpyruvate. ATP + Pyruvate + H2O <=> AMP + Phosphoenolpyruvate + Orthophosphate (R00199, EC 2.7.9.2). Catalysed by pyruvate, water dikinase: ppsA (CVAR_0589).
- Phosphoenolpyruvate => Pyruvate. ATP + Pyruvate <=> ADP + Phosphoenolpyruvate (R00200, EC 2.7.1.40). Catalysed by pyruvate kinase: CVAR_1215.
- Acetyl phosphate => Acetate. Acetyl phosphate + H2O <=> Acetate + Orthophosphate (R00317, EC 3.6.1.7). Catalysed by acylphosphatase: acyP (CVAR_1725).
- Acetyl-CoA => Acetoacetyl-CoA. 2 Acetyl-CoA <=> CoA + Acetoacetyl-CoA (R00238, EC 2.3.1.16, 2.3.1.9). Catalysed by acetyl-CoA C-acetyltransferase: fadA4 (CVAR_2084), fadA1 (CVAR_0288), pcaF (CVAR_0893), fadA2 (CVAR_0954), fadA3 (CVAR_1234), fadA5 (CVAR_2937).
- Acetyl-CoA => (S)-Malate. (S)-Malate + CoA <=> Acetyl-CoA + H2O + Glyoxylate (R00472, EC 2.3.3.9). Catalysed by malate synthase: aceB (CVAR_2766).
- Pyruvate => Oxaloacetate. ATP + Pyruvate + HCO3- <=> ADP + Orthophosphate + Oxaloacetate (R00344, EC 6.4.1.1). Catalysed by pyruvate carboxylase: CVAR_0553.
- Pyruvate => Acetate. Pyruvate + Ubiquinone + H2O <=> Acetate + Ubiquinol + CO2 (R03145, EC 1.2.5.1). Catalysed by pyruvate dehydrogenase (quinone): pqo (CVAR_0825).
- Acetate <=> Acetyl-CoA. Succinyl-CoA + Acetate <=> Acetyl-CoA + Succinate (R10343, EC 2.8.3.18). Catalysed by succinyl-CoA:acetate CoA-transferase: cat2 (CVAR_0587), cat1 (CVAR_0586).
- Acetyl-CoA => Malonyl-CoA. ATP + Acetyl-CoA + HCO3- <=> ADP + Orthophosphate + Malonyl-CoA (R00742, EC 6.4.1.2). Catalysed by acetyl-CoA/propionyl-CoA/long-chain acyl-CoA carboxylase, biotin carboxylase, biotin carboxyl carrier protein: accBC1 (CVAR_2208), accBC3 (CVAR_0607), accBC2 (CVAR_2518).
- Acetyl-CoA => alpha-Isopropylmalate. alpha-Isopropylmalate + CoA <=> Acetyl-CoA + 3-Methyl-2-oxobutanoic acid + H2O (R01213, EC 2.3.3.13). Catalysed by 2-isopropylmalate synthase: leuA (CVAR_2506).
- Pyruvate <=> (R)-Lactate. (R)-Lactate + Quinone <=> Pyruvate + Hydroquinone (R11591, EC 1.1.5.12). Catalysed by D-lactate dehydrogenase (quinone): dld1 (CVAR_1383), dld2 (CVAR_1388), dld3 (CVAR_1899).
- (R)-Lactate <=> Pyruvate. (R)-Lactate + NAD+ <=> Pyruvate + NADH + H+ (R00704, EC 1.1.1.28). Catalysed by D-lactate dehydrogenase (quinone): dld1, dld2, dld3.
- Phosphoenolpyruvate => Pyruvate. Nucleoside triphosphate + Pyruvate <=> NDP + Phosphoenolpyruvate (R02320, EC 2.7.1.40). Catalysed by pyruvate kinase: CVAR_1215.
- Oxaloacetate <=> Phosphoenolpyruvate. GTP + Oxaloacetate <=> GDP + Phosphoenolpyruvate + CO2 (R00431, EC 4.1.1.32). Catalysed by phosphoenolpyruvate carboxykinase (GTP): pck (CVAR_0267).
- Oxaloacetate <=> Phosphoenolpyruvate. ITP + Oxaloacetate <=> IDP + Phosphoenolpyruvate + CO2 (R00726, EC 4.1.1.32). Catalysed by phosphoenolpyruvate carboxykinase (GTP): pck.
- (S)-Malate <=> Fumarate. (S)-Malate <=> Fumarate + H2O (R01082, EC 4.2.1.2). Catalysed by fumarate hydratase, class II: fum (CVAR_1922).
- (S)-Malate <=> Oxaloacetate. (S)-Malate + FAD <=> Oxaloacetate + FADH2 (R01257, EC 1.1.5.4). Catalysed by malate dehydrogenase (quinone): mqo (CVAR_1651).
- (S)-Lactate => Pyruvate. (S)-Lactate + 2 Ferricytochrome c <=> Pyruvate + 2 Ferrocytochrome c + 2 H+ (R00196, EC 1.1.2.3). Catalysed by L-lactate dehydrogenase (cytochrome): lldD1 (CVAR_0548), lldD2 (CVAR_1081).
- (S)-Lactate => Acetate. (S)-Lactate + Oxygen <=> Acetate + CO2 + H2O (R00319, EC 1.13.12.4). Catalysed by lactate 2-monooxygenase: lldA (CVAR_1459).
- (S)-Lactate <=> Pyruvate. (S)-Lactate + NAD+ <=> Pyruvate + NADH + H+ (R00703, EC 1.1.1.27). Catalysed by L-lactate dehydrogenase: ldh (CVAR_2864).
- Ethanol <=> Acetaldehyde. Ethanol + NADP+ <=> Acetaldehyde + NADPH + H+ (R00746, EC 1.1.1.2). Catalysed by alcohol dehydrogenase (NADP+): adhA4 (CVAR_1117).
- Acetaldehyde <=> Acetate. Acetaldehyde + NAD+ + H2O <=> Acetate + NADH + H+ (R00710, EC 1.2.1.3). Catalysed by aldehyde dehydrogenase (NAD+): CVAR_0341.
- Acetaldehyde <=> Acetate. Acetaldehyde + NADP+ + H2O <=> Acetate + NADPH + H+ (R00711, EC 1.2.1.-). Catalysed by aldehyde dehydrogenase: aldA (CVAR_0116).
- Ethanol <=> Acetaldehyde. Ethanol + NAD+ <=> Acetaldehyde + NADH + H+ (R00754, EC 1.1.1.1). Catalysed by alcohol dehydrogenase, propanol-preferring: adhA1 (CVAR_0155), adhA2 (CVAR_0791).
- (R)-S-Lactoylglutathione => (R)-Lactate. (R)-S-Lactoylglutathione + H2O <=> Glutathione + (R)-Lactate (R01736, EC 3.1.2.6). Catalysed by hydroxyacylglutathione hydrolase: CVAR_3072.
- (R)-S-Lactoylglutathione <=> Methylglyoxal. (R)-S-Lactoylglutathione <=> Glutathione + Methylglyoxal (R02530, EC 4.4.1.5). Catalysed by lactoylglutathione lyase: CVAR_0354.

## Compounds on the reference map, across all species
Pyruvate; Acetyl-CoA; Acetate; Oxaloacetate; Succinate; Formate; Thiamin diphosphate; Phosphoenolpyruvate; Malonyl-CoA; Acetaldehyde; Fumarate; (S)-Malate; (S)-Lactate; Acetyl phosphate; (R)-Lactate; Acetoacetyl-CoA; (S)-Lactaldehyde; Ethanol; Methylglyoxal; (R)-Lactaldehyde; (R)-2-Hydroxybutane-1,2,4-tricarboxylate; (R)-2-Ethylmalate; alpha-Isopropylmalate; Acetylenedicarboxylate; (R)-S-Lactoylglutathione; 2-Hydroxyethylenedicarboxylate; 2-(alpha-Hydroxyethyl)thiamine diphosphate; Acetyl adenylate; 2-Propylmalate; Enzyme N6-(lipoyl)lysine; Enzyme N6-(dihydrolipoyl)lysine; [Dihydrolipoyllysine-residue acetyltransferase] S-acetyldihydrolipoyllysine

## Modules complete in this genome
- Phosphate acetyltransferase-acetate kinase pathway, acetyl-CoA => acetate (M00579)
- CAM (Crassulacean acid metabolism), dark (M00168)
- Pyruvate oxidation, pyruvate => acetyl-CoA (M00307)

## Related pathways
- Glycolysis / Gluconeogenesis; Citrate cycle (TCA cycle); Fatty acid biosynthesis; Alanine, aspartate and glutamate metabolism; Glycine, serine and threonine metabolism; Valine, leucine and isoleucine biosynthesis; Lysine biosynthesis; Glyoxylate and dicarboxylate metabolism; Propanoate metabolism; Butanoate metabolism; Nicotinate and nicotinamide metabolism
